Inositol phosphate metabolism - Encephalitozoon cuniculi
KEGG pathway ecu00562
Organism: Encephalitozoon cuniculi (Eukaryotes > Fungi > Fungi incertae sedis > Microsporidia)
Derived from the reference map by orthology, which does not show that the pathway is active here.
Class: Metabolism > Carbohydrate metabolism

Inositol phosphate metabolism, PI=> PIP2 => Ins(1,4,5)P3 => Ins(1,3,4,5)P4 (module M00130, partly present):
1. 1-Phosphatidyl-D-myo-inositol => 1-Phosphatidyl-1D-myo-inositol 4-phosphate. ATP + 1-Phosphatidyl-D-myo-inositol <=> ADP + 1-Phosphatidyl-1D-myo-inositol 4-phosphate (R03361, EC 2.7.1.67). Catalysed by phosphatidylinositol 4-kinase A: ECU11_0450; phosphatidylinositol 4-kinase B: ECU03_1100.
2. 1-Phosphatidyl-1D-myo-inositol 4-phosphate => 1-Phosphatidyl-D-myo-inositol 4,5-bisphosphate. ATP + 1-Phosphatidyl-1D-myo-inositol 4-phosphate <=> ADP + 1-Phosphatidyl-D-myo-inositol 4,5-bisphosphate (R03469, EC 2.7.1.68). Catalysed by 1-phosphatidylinositol-4-phosphate 5-kinase: ECU03_0330.
3. 1-Phosphatidyl-D-myo-inositol 4,5-bisphosphate => D-myo-Inositol 1,4,5-trisphosphate. Reaction R03435. No gene is listed for this step.
4. D-myo-Inositol 1,4,5-trisphosphate => 1D-myo-Inositol 1,3,4,5-tetrakisphosphate. Reaction R03433. No gene is listed for this step.

Further reactions:
* Glycerone phosphate => D-Glyceraldehyde 3-phosphate. D-Glyceraldehyde 3-phosphate <=> Glycerone phosphate (R01015, EC 5.3.1.1). Catalysed by triosephosphate isomerase (TIM): ECU11_0230.
* myo-Inositol => 1-Phosphatidyl-D-myo-inositol. CDP-diacylglycerol + myo-Inositol <=> CMP + 1-Phosphatidyl-D-myo-inositol (R01802, EC 2.7.8.11). Catalysed by CDP-diacylglycerol--inositol 3-phosphatidyltransferase: ECU01_1000.
* 1-Phosphatidyl-D-myo-inositol => 1-Phosphatidyl-1D-myo-inositol 3-phosphate. ATP + 1-Phosphatidyl-D-myo-inositol <=> ADP + 1-Phosphatidyl-1D-myo-inositol 3-phosphate (R03362, EC 2.7.1.137). Catalysed by phosphatidylinositol 3-kinase: ECU10_0590.
* 1-Phosphatidyl-1D-myo-inositol 4-phosphate => 1-Phosphatidyl-D-myo-inositol. 1-Phosphatidyl-1D-myo-inositol 4-phosphate + H2O <=> 1-Phosphatidyl-D-myo-inositol + Orthophosphate (R11680, EC 3.1.3.-). Catalysed by phosphatidylinositol 4-phosphatase: ECU03_1160.
